# Aminoacyl-tRNA biosynthesis - Suttonella sp. R2A3
KEGG pathway sutr00970
Organism: Suttonella sp. R2A3 (Prokaryotes > Bacteria > other Gammaproteobacteria > Suttonella)
Projected from a reference pathway through KEGG orthologs, so not all of it need apply to this organism.
Class: Genetic Information Processing > Translation

Reactions:
  L-Tyrosine => L-Tyrosyl-tRNA(Tyr). ATP + L-Tyrosine + tRNA(Tyr) <=> AMP + Diphosphate + L-Tyrosyl-tRNA(Tyr) (R02918, EC 6.1.1.1). Catalysed by tyrosyl-tRNA synthetase: tyrS (L0B52_07170).
  L-Alanine => L-Alanyl-tRNA. ATP + L-Alanine + tRNA(Ala) <=> AMP + Diphosphate + L-Alanyl-tRNA (R03038, EC 6.1.1.7). Catalysed by alanyl-tRNA synthetase: alaS (L0B52_04520).
  L-Arginine => L-Arginyl-tRNA(Arg). ATP + L-Arginine + tRNA(Arg) <=> AMP + Diphosphate + L-Arginyl-tRNA(Arg) (R03646, EC 6.1.1.19). Catalysed by arginyl-tRNA synthetase: argS (L0B52_04645).
  L-Asparaginyl-tRNA(Asn) => L-Aspartyl-tRNA(Asn). L-Asparaginyl-tRNA(Asn) + L-Glutamate + Orthophosphate + ADP <=> L-Aspartyl-tRNA(Asn) + L-Glutamine + ATP + H2O (R04212, EC 6.3.5.6). Catalysed by aspartyl-tRNA(Asn)/glutamyl-tRNA(Gln) amidotransferase subunit A: gatA (L0B52_08090); aspartyl-tRNA(Asn)/glutamyl-tRNA(Gln) amidotransferase subunit B: gatB (L0B52_02875); aspartyl-tRNA(Asn)/glutamyl-tRNA(Gln) amidotransferase subunit C: gatC (L0B52_08095).
  L-Cysteine => L-Cysteinyl-tRNA(Cys). ATP + L-Cysteine + tRNA(Cys) <=> AMP + Diphosphate + L-Cysteinyl-tRNA(Cys) (R03650, EC 6.1.1.16). Catalysed by cysteinyl-tRNA synthetase: cysS (L0B52_06580).
  L-Glutamine => Glutaminyl-tRNA. ATP + L-Glutamine + tRNA(Gln) <=> AMP + Diphosphate + Glutaminyl-tRNA (R03652, EC 6.1.1.18). Catalysed by glutaminyl-tRNA synthetase: L0B52_00995.
  Glutaminyl-tRNA => L-Glutamyl-tRNA(Gln). Glutaminyl-tRNA + L-Glutamate + Orthophosphate + ADP <=> L-Glutamyl-tRNA(Gln) + L-Glutamine + ATP + H2O (R03905, EC 6.3.5.7). Catalysed by aspartyl-tRNA(Asn)/glutamyl-tRNA(Gln) amidotransferase subunit A: gatA; aspartyl-tRNA(Asn)/glutamyl-tRNA(Gln) amidotransferase subunit B: gatB; aspartyl-tRNA(Asn)/glutamyl-tRNA(Gln) amidotransferase subunit C: gatC.
  Glycine => Glycyl-tRNA(Gly). ATP + Glycine + tRNA(Gly) <=> AMP + Diphosphate + Glycyl-tRNA(Gly) (R03654, EC 6.1.1.14). Catalysed by glycyl-tRNA synthetase alpha chain: glyQ (L0B52_05600); glycyl-tRNA synthetase beta chain: glyS (L0B52_05595).
  L-Histidine => L-Histidyl-tRNA(His). ATP + L-Histidine + tRNA(His) <=> AMP + Diphosphate + L-Histidyl-tRNA(His) (R03655, EC 6.1.1.21). Catalysed by histidyl-tRNA synthetase: hisS (L0B52_05480).
  L-Isoleucine => L-Isoleucyl-tRNA(Ile). ATP + L-Isoleucine + tRNA(Ile) <=> AMP + Diphosphate + L-Isoleucyl-tRNA(Ile) (R03656, EC 6.1.1.5). Catalysed by isoleucyl-tRNA synthetase: ileS (L0B52_02035).
  L-Leucine => L-Leucyl-tRNA. ATP + L-Leucine + tRNA(Leu) <=> AMP + Diphosphate + L-Leucyl-tRNA (R03657, EC 6.1.1.4). Catalysed by leucyl-tRNA synthetase: leuS (L0B52_04815).
  L-Lysine => L-Lysyl-tRNA. ATP + L-Lysine + tRNA(Lys) <=> AMP + Diphosphate + L-Lysyl-tRNA (R03658, EC 6.1.1.6). Catalysed by lysyl-tRNA synthetase, class II: lysS (L0B52_00460).
  L-Methionine => L-Methionyl-tRNA. ATP + L-Methionine + tRNA(Met) <=> AMP + Diphosphate + L-Methionyl-tRNA (R03659, EC 6.1.1.10). Catalysed by methionyl-tRNA synthetase: metG (L0B52_02400).
  L-Methionyl-tRNA + 10-Formyltetrahydrofolate <=> Tetrahydrofolate + N-Formylmethionyl-tRNA (R03940, EC 2.1.2.9). Catalysed by methionyl-tRNA formyltransferase: fmt (L0B52_07495).
  L-Phenylalanine => L-Phenylalanyl-tRNA(Phe). ATP + L-Phenylalanine + tRNA(Phe) <=> AMP + Diphosphate + L-Phenylalanyl-tRNA(Phe) (R03660, EC 6.1.1.20). Catalysed by phenylalanyl-tRNA synthetase alpha chain: pheS (L0B52_09135); phenylalanyl-tRNA synthetase beta chain: pheT (L0B52_09140).
  L-Proline => L-Prolyl-tRNA(Pro). ATP + L-Proline + tRNA(Pro) <=> AMP + Diphosphate + L-Prolyl-tRNA(Pro) (R03661, EC 6.1.1.15). Catalysed by prolyl-tRNA synthetase: L0B52_09180.
  L-Serine => L-Seryl-tRNA(Ser). ATP + L-Serine + tRNA(Ser) <=> AMP + Diphosphate + L-Seryl-tRNA(Ser) (R03662, EC 6.1.1.11). Catalysed by seryl-tRNA synthetase: serS (L0B52_02025).
  L-Threonine => L-Threonyl-tRNA(Thr). ATP + L-Threonine + tRNA(Thr) <=> AMP + Diphosphate + L-Threonyl-tRNA(Thr) (R03663, EC 6.1.1.3). Catalysed by threonyl-tRNA synthetase: thrS (L0B52_07630).
  L-Tryptophan => L-Tryptophanyl-tRNA(Trp). ATP + L-Tryptophan + tRNA(Trp) <=> AMP + Diphosphate + L-Tryptophanyl-tRNA(Trp) (R03664, EC 6.1.1.2). Catalysed by tryptophanyl-tRNA synthetase: L0B52_01195.
  L-Valine => L-Valyl-tRNA(Val). ATP + L-Valine + tRNA(Val) <=> AMP + Diphosphate + L-Valyl-tRNA(Val) (R03665, EC 6.1.1.9). Catalysed by valyl-tRNA synthetase: L0B52_00985.
  L-Aspartate => L-Aspartyl-tRNA(Asp). tRNA(Asp) + L-Aspartate + ATP <=> L-Aspartyl-tRNA(Asp) + Diphosphate + AMP (R05577, EC 6.1.1.12). Catalysed by aspartyl-tRNA synthetase: aspS (L0B52_02265).
  L-Glutamate => L-Glutamyl-tRNA(Glu). tRNA(Glu) + L-Glutamate + ATP <=> L-Glutamyl-tRNA(Glu) + Diphosphate + AMP (R05578, EC 6.1.1.17). Catalysed by glutamyl-tRNA synthetase: gltX (L0B52_08985).
  L-Serine => L-Seryl-tRNA(Sec). ATP + L-Serine + tRNA(Sec) <=> AMP + Diphosphate + L-Seryl-tRNA(Sec) (R08218, EC 6.1.1.11). Catalysed by seryl-tRNA synthetase: serS.

Other genes on the map:
  L0B52_08990: tRNA-Ala [K14218]
  L0B52_00580: tRNA-Ala [K14218]
  L0B52_07285: tRNA-Ala [K14218]
  L0B52_08160: tRNA-Ala [K14218]
  L0B52_08590: tRNA-Arg [K14219]
  L0B52_09510: tRNA-Arg [K14219]
  L0B52_06005: tRNA-Arg [K14219]
  L0B52_08910: tRNA-Asp [K14221]
  L0B52_08915: tRNA-Asp [K14221]
  L0B52_09065: tRNA-Cys [K14222]
  L0B52_06235: tRNA-Gln [K14223]
  L0B52_08995: tRNA-Glu [K14224]
  L0B52_09000: tRNA-Glu [K14224]
  L0B52_09070: tRNA-Gly [K14225]
  L0B52_05315: tRNA-Gly [K14225]
  L0B52_04595: tRNA-Gly [K14225]
  L0B52_00575: tRNA-Ile [K14227]
  L0B52_07280: tRNA-Ile [K14227]
  L0B52_08155: tRNA-Ile [K14227]
  L0B52_08605: tRNA-Leu [K14228]
  L0B52_07225: tRNA-Leu [K14228]
  L0B52_08615: tRNA-Leu [K14228]
  L0B52_02235: tRNA-Lys [K14229]
  L0B52_01665: tRNA-Met [K14230]
  L0B52_03365: tRNA-Met [K14230]
  L0B52_01780: tRNA-Ile [K14230]
  L0B52_02125: tRNA-Phe [K14231]
  L0B52_00660: tRNA-Pro [K14232]
  L0B52_06000: tRNA-Pro [K14232]
  L0B52_04505: tRNA-Ser [K14233]
  L0B52_05955: tRNA-Ser [K14233]
  L0B52_08175: tRNA-Ser [K14233]
  L0B52_05310: tRNA-Thr [K14234]
  L0B52_08600: tRNA-Thr [K14234]
  L0B52_05320: tRNA-Tyr [K14236]
  L0B52_08920: tRNA-Val [K14237]
  L0B52_04170: tRNA-Val [K14237]
